anaerobic energy metabolism (invertebrates, cytosol) in Paragemmobacter aquarius
Subsystem of Gemmobacter-aquarius (paromita98/RECONSTRUCTION-OF-GENOME-SCALE-METABOLIC-MODEL), a genome-scale metabolic model of Paragemmobacter aquarius. It holds 17 reactions and 6 genes.

reaction | equation | compartment | EC | gene rule | PMID
rxn00148_c0: ATP:pyruvate 2-O-phosphotransferase | H+ + ADP + Phosphoenolpyruvate => Pyruvate + ATP | cytosol | 2.7.1.40 | NZ_CP028918_1_3354688_3356082 | -
rxn00248_c0: (S)-malate:NAD+ oxidoreductase | NAD + L-Malate <=> H+ + NADH + Oxaloacetate | cytosol | 1.1.1.37 | NZ_CP028918_1_2715142_2716008 | -
rxn00260_c0: L-Aspartate:2-oxoglutarate aminotransferase | 2-Oxoglutarate + L-Aspartate <=> L-Glutamate + Oxaloacetate | cytosol | 2.6.1.1 | NZ_CP028918_1_2445599_2446780 or NZ_CP028918_1_351560_352732 | -
rxn00493_c0: L-Phenylalanine:2-oxoglutarate aminotransferase | 2-Oxoglutarate + L-Phenylalanine <=> L-Glutamate + Phenylpyruvate | cytosol | 2.6.1.1, 2.6.1.57, 2.6.1.27 | NZ_CP028918_1_2445599_2446780 or NZ_CP028918_1_351560_352732 | -
rxn00527_c0: L-Tyrosine:2-oxoglutarate aminotransferase | 2-Oxoglutarate + L-Tyrosine <=> L-Glutamate + p-hydroxyphenylpyruvate | cytosol | 2.6.1.1 | NZ_CP028918_1_2445599_2446780 or NZ_CP028918_1_351560_352732 | -
rxn00647_c0: L-Cysteine:2-oxoglutarate aminotransferase | 2-Oxoglutarate + L-Cysteine <=> L-Glutamate + Mercaptopyruvate | cytosol | 2.6.1.1 | NZ_CP028918_1_2445599_2446780 or NZ_CP028918_1_351560_352732 | -
rxn01757_c0: L-Cysteate:2-oxoglutarate aminotransferase | 2-Oxoglutarate + L-Cysteate <=> L-Glutamate + 3-Sulfopyruvate | cytosol | 2.6.1.1 | NZ_CP028918_1_2445599_2446780 or NZ_CP028918_1_351560_352732 | -
rxn01906_c0: 3-Sulfino-L-alanine:2-oxoglutarate aminotransferase | 2-Oxoglutarate + 3-Sulfinoalanine <=> L-Glutamate + 3-Sulfinopyruvate | cytosol | 2.6.1.1 | NZ_CP028918_1_2445599_2446780 or NZ_CP028918_1_351560_352732 | -
rxn15507_c0: L-erythro-4-Hydroxyglutamate:2-oxoglutarate aminotransferase | 2-Oxoglutarate + (2S,4R)-2-amino-4-hydroxypentanedioate <=> L-Glutamate + (2R)-2-hydroxy-4-oxopentanedioate | cytosol | 2.6.1.1 | NZ_CP028918_1_2445599_2446780 or NZ_CP028918_1_2468764_2468006 or NZ_CP028918_1_351560_352732 | -
rxn00283_c0: alanine racemase | L-Alanine <=> D-Alanine | cytosol | 5.1.1.10, 5.1.1.1 | NZ_CP028918_1_2013497_2014519 | -
rxn00304_c0: GTP:pyruvate 2-O-phosphotransferase | H+ + Phosphoenolpyruvate + GDP => Pyruvate + GTP | cytosol | 2.7.1.40 | NZ_CP028918_1_3354688_3356082 | -
rxn00411_c0: CTP:pyruvate 2-O-phosphotransferase | H+ + Phosphoenolpyruvate + CDP => Pyruvate + CTP | cytosol | 2.7.1.40 | NZ_CP028918_1_3354688_3356082 | -
rxn00460_c0: UTP:pyruvate 2-O-phosphotransferase | H+ + UDP + Phosphoenolpyruvate => Pyruvate + UTP | cytosol | 2.7.1.40 | NZ_CP028918_1_3354688_3356082 | -
rxn00517_c0: ITP:pyruvate 2-O-phosphotransferase | H+ + Phosphoenolpyruvate + IDP => Pyruvate + ITP | cytosol | 2.7.1.40 | NZ_CP028918_1_3354688_3356082 | -
rxn00840_c0: dATP:pyruvate 2-O-phosphotransferase | H+ + Phosphoenolpyruvate + dADP => Pyruvate + dATP | cytosol | 2.7.1.40 | NZ_CP028918_1_3354688_3356082 | -
rxn01354_c0: dGTP:pyruvate 2-O-phosphotransferase | H+ + Phosphoenolpyruvate + dGDP => Pyruvate + dGTP | cytosol | 2.7.1.40 | NZ_CP028918_1_3354688_3356082 | -
rxn01667_c0: NTP:pyruvate O2-phosphotransferase | H+ + Phosphoenolpyruvate + NDP => Pyruvate + NTP | cytosol | 2.7.1.40 | NZ_CP028918_1_3354688_3356082 | -